EMBL GEMs Methylocapsa aurea KYG T: 4 hydroxyphenylacetate catabolism
Organism: Methylocapsa aurea KYG T
7 reactions and 3 genes.
The model file names no subsystems; reactions are grouped by the subsystem or pathway that their identifiers have in BiGG, VMH, KEGG or MetaCyc, so a group may be only a fragment of its pathway.

1. 4 hydroxyphenylacetate 3 monooxygenase FADH2 (4HOXPACMOF), EC 1.14.14.9
   FADH2 + O2 + 4-Hydroxyphenylacetate => FAD + H2O + 3-4-Dihydroxyphenylacetate  (cytosol)
   Genes: WP_036263363.1

2. 3 4 dihydroxyphenylacetate 2 3 dioxygenase (DHPDO), EC 1.13.11.15
   O2 + 3-4-Dihydroxyphenylacetate => H+ + 2-Hydroxy-5-carboxymethylmuconate-Semialdehyde  (cytosol)
   Genes: WP_036261053.1

3. 4 carboxy 2 hydroxymuconate 6 semialdehyde dehydrogenase (CMCMSAD), EC 1.2.1.60
   H2O + NAD+ + 2-Hydroxy-5-carboxymethylmuconate-Semialdehyde => 2 H+ + NADH + 5-Carboxymethyl-2-hydroxymuconate  (cytosol)

4. 5 carboxymethyl 2 hydroxymuconate delta isomerase (CMHMI), EC 5.3.3.10
   5-Carboxymethyl-2-hydroxymuconate => 5-Carboxy-2-oxohept-3-enedioate  (cytosol)

5. 5 carboxy 2 oxohept 3 enedioate decarboxylation (OPTCCL)
   H+ + 5-Carboxy-2-oxohept-3-enedioate => CO2 + 2-Hydroxyhepta-2-4-dienedioate  (cytosol)
   Genes: WP_036259323.1

6. 2hh24dd hydratase (2HH24DDH)
   H2O + 2-Hydroxyhepta-2-4-dienedioate => 4-Hydroxy-2-ketopimelate  (cytosol)

7. 4h2kpi Lyase (4H2KPILY), EC 4.1.2.52
   4-Hydroxy-2-ketopimelate => Pyruvate + Succinic semialdehyde  (cytosol)

Genes: WP_036263363.1, WP_036261053.1, WP_036259323.1